Cell Envelope Biosynthesis in Legionella gratiana Lyon 8420412
Subsystem of EMBL GEMs Legionella gratiana Lyon 8420412, a genome-scale metabolic model of Legionella gratiana Lyon 8420412. It holds 117 reactions and 39 genes.
The model file names no subsystems; reactions are grouped by the subsystem or pathway that their identifiers have in BiGG, VMH, KEGG or MetaCyc, so a group may be only a fragment of its pathway.

- Acetoacetyl-ACP + H+ + NADPH <=> (3R)-3-Hydroxyacyl-[acyl-carrier protein] + NADP+ in the cytosol. 3-oxoacyl-[acyl-carrier-protein] reductase (n-C4:0) (EC 1.1.1.100), encoded by WP_014845094.1 or WP_058497828.1 or WP_058500170.1.
- (3R)-3-Hydroxyacyl-[acyl-carrier protein] => But-2-enoyl-[acyl-carrier protein] + H2O in the cytosol. 3-hydroxyacyl-[acyl-carrier-protein] dehydratase (n-C4:0) (EC 4.2.1.58), encoded by WP_058499906.1.
- But-2-enoyl-[acyl-carrier protein] + H+ + NADH => Butyryl-ACP (n-C4:0ACP) + NAD+ in the cytosol. Enoyl-[acyl-carrier-protein] reductase (NADH) (n-C4:0) (EC 2.3.1.-), encoded by WP_058498914.1 or WP_058499269.1.
- Butyryl-ACP (n-C4:0ACP) + H+ + Malonyl-[acyl-carrier protein] => 3-Oxohexanoyl-[acyl-carrier protein] + Acyl carrier protein + CO2 in the cytosol. 3-oxoacyl-[acyl-carrier-protein] synthase (n-C6:0) (EC 2.3.1.86), encoded by WP_058497637.1 or WP_058498684.1 or WP_058500168.1 or WP_058500172.1.
- 3-Oxohexanoyl-[acyl-carrier protein] + H+ + NADPH <=> (R)-3-Hydroxyhexanoyl-[acyl-carrier protein] + NADP+ in the cytosol. 3-oxoacyl-[acyl-carrier-protein] reductase (n-C6:0) (EC 2.3.1.86), encoded by WP_014845094.1 or WP_058497828.1 or WP_058500170.1.
- (R)-3-Hydroxyhexanoyl-[acyl-carrier protein] => H2O + Trans-Hex-2-enoyl-[acyl-carrier protein] in the cytosol. 3-hydroxyacyl-[acyl-carrier-protein] dehydratase (n-C6:0) (EC 4.2.1.59), encoded by WP_058499906.1.
- H+ + NADH + Trans-Hex-2-enoyl-[acyl-carrier protein] => Hexanoyl-ACP (n-C6:0ACP) + NAD+ in the cytosol. Enoyl-[acyl-carrier-protein] reductase (NADH) (n-C6:0) (EC 2.3.1.-), encoded by WP_058498914.1 or WP_058499269.1.
- H+ + Hexanoyl-ACP (n-C6:0ACP) + Malonyl-[acyl-carrier protein] => 3-Oxooctanoyl-[acyl-carrier protein] + Acyl carrier protein + CO2 in the cytosol. 3-oxoacyl-[acyl-carrier-protein] synthase (n-C8:0) (EC 2.3.1.86), encoded by WP_058497637.1 or WP_058498684.1 or WP_058500168.1 or WP_058500172.1.
- 3-Oxooctanoyl-[acyl-carrier protein] + H+ + NADPH <=> (R)-3-Hydroxyoctanoyl-[acyl-carrier protein] + NADP+ in the cytosol. 3-oxoacyl-[acyl-carrier-protein] reductase (n-C8:0) (EC 2.3.1.86), encoded by WP_014845094.1 or WP_058497828.1 or WP_058500170.1.
- (R)-3-Hydroxyoctanoyl-[acyl-carrier protein] => H2O + Trans-Oct-2-enoyl-[acyl-carrier protein] in the cytosol. 3-hydroxyacyl-[acyl-carrier-protein] dehydratase (n-C8:0) (EC 4.2.1.59), encoded by WP_058499906.1.
- H+ + NADH + Trans-Oct-2-enoyl-[acyl-carrier protein] => NAD+ + Octanoyl-ACP (n-C8:0ACP) in the cytosol. Enoyl-[acyl-carrier-protein] reductase (NADH) (n-C8:0) (EC 2.3.1.-), encoded by WP_058498914.1 or WP_058499269.1.
- H+ + Malonyl-[acyl-carrier protein] + Octanoyl-ACP (n-C8:0ACP) => 3-Oxodecanoyl-[acyl-carrier protein] + Acyl carrier protein + CO2 in the cytosol. 3-oxoacyl-[acyl-carrier-protein] synthase (n-C10:0) (EC 2.3.1.86), encoded by WP_058497637.1 or WP_058498684.1 or WP_058500168.1 or WP_058500172.1.
- 3-Oxodecanoyl-[acyl-carrier protein] + H+ + NADPH <=> (R)-3-Hydroxydecanoyl-[acyl-carrier protein] + NADP+ in the cytosol. 3-oxoacyl-[acyl-carrier-protein] reductase (n-C10:0) (EC 2.3.1.86), encoded by WP_014845094.1 or WP_058497828.1 or WP_058500170.1.
- (R)-3-Hydroxydecanoyl-[acyl-carrier protein] => H2O + Trans-Dec-2-enoyl-[acyl-carrier protein] in the cytosol. 3-hydroxyacyl-[acyl-carrier-protein] dehydratase (n-C10:0) (EC 4.2.1.59), encoded by WP_058499906.1.
- H+ + NADH + Trans-Dec-2-enoyl-[acyl-carrier protein] => Decanoyl-ACP (n-C10:0ACP) + NAD+ in the cytosol. Enoyl-[acyl-carrier-protein] reductase (NADH) (n-C10:0) (EC 2.3.1.-), encoded by WP_058498914.1 or WP_058499269.1.
- Decanoyl-ACP (n-C10:0ACP) + H+ + Malonyl-[acyl-carrier protein] => 3-Oxododecanoyl-[acyl-carrier protein] + Acyl carrier protein + CO2 in the cytosol. 3-oxoacyl-[acyl-carrier-protein] synthase (n-C12:0) (EC 2.3.1.86), encoded by WP_058497637.1 or WP_058498684.1 or WP_058500168.1 or WP_058500172.1.
- 3-Oxododecanoyl-[acyl-carrier protein] + H+ + NADPH <=> (R)-3-Hydroxydodecanoyl-[acyl-carrier protein] + NADP+ in the cytosol. 3-oxoacyl-[acyl-carrier-protein] reductase (n-C12:0) (EC 2.3.1.86), encoded by WP_014845094.1 or WP_058497828.1 or WP_058500170.1.
- (R)-3-Hydroxydodecanoyl-[acyl-carrier protein] => H2O + Trans-Dodec-2-enoyl-[acyl-carrier protein] in the cytosol. 3-hydroxyacyl-[acyl-carrier-protein] dehydratase (n-C12:0) (EC 4.2.1.59), encoded by WP_058499906.1.
- H+ + NADH + Trans-Dodec-2-enoyl-[acyl-carrier protein] => Dodecanoyl-ACP (n-C12:0ACP) + NAD+ in the cytosol. Enoyl-[acyl-carrier-protein] reductase (NADH) (n-C12:0) (EC 2.3.1.-), encoded by WP_058498914.1 or WP_058499269.1.
- Dodecanoyl-ACP (n-C12:0ACP) + H+ + Malonyl-[acyl-carrier protein] => 3-Oxotetradecanoyl-[acyl-carrier protein] + Acyl carrier protein + CO2 in the cytosol. 3-oxoacyl-[acyl-carrier-protein] synthase (n-C14:0) (EC 2.3.1.86), encoded by WP_058497637.1 or WP_058498684.1 or WP_058500168.1 or WP_058500172.1.
- 3-Oxotetradecanoyl-[acyl-carrier protein] + H+ + NADPH <=> (R)-3-Hydroxytetradecanoyl-[acyl-carrier protein] + NADP+ in the cytosol. 3-oxoacyl-[acyl-carrier-protein] reductase (n-C14:0) (EC 2.3.1.86), encoded by WP_014845094.1 or WP_058497828.1 or WP_058500170.1.
- (R)-3-Hydroxytetradecanoyl-[acyl-carrier protein] => H2O + Trans-Tetradec-2-enoyl-[acyl-carrier protein] in the cytosol. 3-hydroxyacyl-[acyl-carrier-protein] dehydratase (n-C14:0) (EC 4.2.1.59), encoded by WP_058499906.1.
- H+ + NADH + Trans-Tetradec-2-enoyl-[acyl-carrier protein] => Myristoyl-ACP (n-C14:0ACP) + NAD+ in the cytosol. Enoyl-[acyl-carrier-protein] reductase (NADH) (n-C14:0) (EC 2.3.1.-), encoded by WP_058498914.1 or WP_058499269.1.
- H+ + Malonyl-[acyl-carrier protein] + Myristoyl-ACP (n-C14:0ACP) => 3-Oxohexadecanoyl-[acyl-carrier protein] + Acyl carrier protein + CO2 in the cytosol. 3-oxoacyl-[acyl-carrier-protein] synthase (n-C16:0) (EC 2.3.1.86), encoded by WP_058497637.1 or WP_058498684.1 or WP_058500168.1 or WP_058500172.1.
- 3-Oxohexadecanoyl-[acyl-carrier protein] + H+ + NADPH <=> R-3-hydroxypalmitoyl-[acyl-carrier protein] + NADP+ in the cytosol. 3-oxoacyl-[acyl-carrier-protein] reductase (n-C16:0) (EC 2.3.1.86), encoded by WP_014845094.1 or WP_058497828.1 or WP_058500170.1.
- R-3-hydroxypalmitoyl-[acyl-carrier protein] => H2O + Trans-Hexadec-2-enoyl-[acyl-carrier protein] in the cytosol. 3-hydroxyacyl-[acyl-carrier-protein] dehydratase (n-C16:0) (EC 4.2.1.59), encoded by WP_058499906.1.
- H+ + NADH + Trans-Hexadec-2-enoyl-[acyl-carrier protein] => NAD+ + Palmitoyl-ACP (n-C16:0ACP) in the cytosol. Enoyl-[acyl-carrier-protein] reductase (NADH) (n-C16:0) (EC 1.3.1.9), encoded by WP_058498914.1 or WP_058499269.1.
- H+ + Malonyl-[acyl-carrier protein] + Palmitoyl-ACP (n-C16:0ACP) => 3-Oxooctadecanoyl-[acyl-carrier protein] + Acyl carrier protein + CO2 in the cytosol. 3-oxoacyl-[acyl-carrier-protein] synthase (n-C18:0) (EC 2.3.1.41), encoded by WP_058497637.1 or WP_058498684.1 or WP_058500168.1 or WP_058500172.1.
- 3-Oxooctadecanoyl-[acyl-carrier protein] + H+ + NADPH <=> (R)-3-Hydroxyoctadecanoyl-[acyl-carrier protein] + NADP+ in the cytosol. 3-oxoacyl-[acyl-carrier-protein] reductase (n-C18:0) (EC 1.1.1.100), encoded by WP_014845094.1 or WP_058497828.1 or WP_058500170.1.
- (R)-3-Hydroxyoctadecanoyl-[acyl-carrier protein] => H2O + Trans-octadec-2-enoyl-[acyl-carrier protein] in the cytosol. 3-hydroxyacyl-[acyl-carrier-protein] dehydratase (n-C18:0) (EC 4.2.1.61), encoded by WP_058499906.1.
- H+ + NADH + Trans-octadec-2-enoyl-[acyl-carrier protein] => NAD+ + Octadecanoyl-ACP (n-C18:0ACP) in the cytosol. Enoyl-[acyl-carrier-protein] reductase (NADH) (n-C18:0) (EC 1.3.1.9), encoded by WP_058498914.1 or WP_058499269.1.
- H+ + NADPH + Trans-octadec-2-enoyl-[acyl-carrier protein] => NADP+ + Octadecanoyl-ACP (n-C18:0ACP) in the cytosol. Enoyl-[acyl-carrier-protein] reductase (NADPH) (n-C18:0) (EC 1.3.1.10), encoded by WP_058498914.1 or WP_058499269.1.
- Acyl carrier protein + ATP + Tetradecanoate (n-C14:0) => AMP + Myristoyl-ACP (n-C14:0ACP) + Diphosphate in the cytosol. Acyl-[acyl-carrier-protein] synthetase (n-C14:0) (EC 6.2.1.20), encoded by WP_058499870.1 or WP_058500249.1 or (WP_058499870.1 and WP_058500169.1).
- Acyl carrier protein + ATP + Tetradecenoate (n-C14:1) => AMP + Diphosphate + Cis-tetradec-7-enoyl-[acyl-carrier protein] (n-C14:1) in the cytosol. Acyl-[acyl-carrier-protein] synthetase  (n-C14:1) (EC 6.2.1.20), encoded by WP_058499870.1 or WP_058500249.1 or (WP_058499870.1 and WP_058500169.1).
- H+ + Malonyl-[acyl-carrier protein] + Cis-tetradec-7-enoyl-[acyl-carrier protein] (n-C14:1) => 3-oxo-cis-palm-9-eoyl-[acyl-carrier protein] + Acyl carrier protein + CO2 in the cytosol. 3-oxoacyl-[acyl-carrier-protein] synthase (n-C16:1) (EC 2.3.1.41), encoded by WP_058497637.1 or WP_058498684.1 or WP_058500168.1 or WP_058500172.1.
- 3-oxo-cis-palm-9-eoyl-[acyl-carrier protein] + H+ + NADPH => (R)-3-hydroxy-cis-palm-9-eoyl-[acyl-carrier protein] + NADP+ in the cytosol. 3-oxoacyl-[acyl-carrier-protein] reductase (n-C16:1) (EC 1.1.1.100), encoded by WP_014845094.1 or WP_058497828.1 or WP_058500170.1.
- (R)-3-hydroxy-cis-palm-9-eoyl-[acyl-carrier protein] => H2O + Trans-3-cis-9-palmitoleoyl-[acyl-carrier protein] in the cytosol. 3-hydroxyacyl-[acyl-carrier-protein] dehydratase (n-C16:1) (EC 4.2.1.61), encoded by WP_058499906.1.
- H+ + NADH + Trans-3-cis-9-palmitoleoyl-[acyl-carrier protein] => Cis-hexadec-9-enoyl-[acyl-carrier protein] (n-C16:1) + NAD+ in the cytosol. Enoyl-[acyl-carrier-protein] reductase (NADH) (n-C16:1) (EC 1.3.1.9), encoded by WP_058498914.1 or WP_058499269.1.
- H+ + Cis-hexadec-9-enoyl-[acyl-carrier protein] (n-C16:1) + Malonyl-[acyl-carrier protein] => 3-oxo-cis-vacc-11-enoyl-[acyl-carrier protein] + Acyl carrier protein + CO2 in the cytosol. 3-oxoacyl-[acyl-carrier-protein] synthase (n-C18:1) (EC 2.3.1.179), encoded by WP_058497637.1 or WP_058498684.1 or WP_058500168.1 or WP_058500172.1.
- 3-oxo-cis-vacc-11-enoyl-[acyl-carrier protein] + H+ + NADPH => (R)-3-hydroxy-cis-vacc-11-enoyl-[acyl-carrier protein] + NADP+ in the cytosol. 3-oxoacyl-[acyl-carrier-protein] reductase (n-C18:1) (EC 1.1.1.100), encoded by WP_014845094.1 or WP_058497828.1 or WP_058500170.1.
- (R)-3-hydroxy-cis-vacc-11-enoyl-[acyl-carrier protein] => H2O + Trans-3-cis-11-vacceoyl-[acyl-carrier protein] in the cytosol. 3-hydroxyacyl-[acyl-carrier-protein] dehydratase (n-C18:1) (EC 4.2.1.61), encoded by WP_058499906.1.
- H+ + NADH + Trans-3-cis-11-vacceoyl-[acyl-carrier protein] => NAD+ + Cis-octadec-11-enoyl-[acyl-carrier protein] (n-C18:1) in the cytosol. Enoyl-[acyl-carrier-protein] reductase (NADH) (n-C18:1) (EC 1.3.1.9), encoded by WP_058498914.1 or WP_058499269.1.
- H+ + NADPH + Trans-3-cis-11-vacceoyl-[acyl-carrier protein] => NADP+ + Cis-octadec-11-enoyl-[acyl-carrier protein] (n-C18:1) in the cytosol. Enoyl-[acyl-carrier-protein] reductase (NADPH) (n-C18:1) (EC 1.3.1.10), encoded by WP_058498914.1 or WP_058499269.1.
- Acyl carrier protein + ATP + Hexadecanoate (n-C16:0) => AMP + Palmitoyl-ACP (n-C16:0ACP) + Diphosphate in the cytosol. Acyl-[acyl-carrier-protein] synthetase  (n-C16:0) (EC 6.2.1.20), encoded by WP_058499870.1 or WP_058500249.1 or (WP_058499870.1 and WP_058500169.1).
- Acyl carrier protein + ATP + Hexadecenoate (n-C16:1) => AMP + Cis-hexadec-9-enoyl-[acyl-carrier protein] (n-C16:1) + Diphosphate in the cytosol. Acyl-[acyl-carrier-protein] synthetase  (n-C16:1), encoded by WP_058499870.1 or WP_058500249.1 or (WP_058499870.1 and WP_058500169.1).
- Acyl carrier protein + ATP + Octadecenoate (n-C18:1) => AMP + Cis-octadec-11-enoyl-[acyl-carrier protein] (n-C18:1) + Diphosphate in the cytosol. Acyl-[acyl-carrier-protein] synthetase  (n-C18:1), encoded by WP_058499870.1 or WP_058500249.1 or (WP_058499870.1 and WP_058500169.1).
- Acyl carrier protein + ATP + Octadecanoate (n-C18:0) => AMP + Octadecanoyl-ACP (n-C18:0ACP) + Diphosphate in the cytosol. Acyl-[acyl-carrier-protein] synthetase  (n-C18:0) (EC 6.2.1.20), encoded by WP_058500249.1 or (WP_058499870.1 and WP_058500169.1).
- Acyl carrier protein + ATP + Dodecanoate (n-C12:0) => AMP + Dodecanoyl-ACP (n-C12:0ACP) + Diphosphate in the cytosol. Acyl-[acyl-carrier-protein] synthetase  (n-C12:0) (EC 6.2.1.), encoded by WP_058500249.1 or (WP_058499870.1 and WP_058500169.1).
- Acyl carrier protein + ATP + Decanoate (n-C10:0) => AMP + Decanoyl-ACP (n-C10:0ACP) + Diphosphate in the cytosol. Acyl-[acyl-carrier-protein] synthetase  (n-C10:0) (EC 6.2.1.20), encoded by WP_058500249.1 or (WP_058499870.1 and WP_058500169.1).
- Decanoyl-ACP (n-C10:0ACP) + H2O => Acyl carrier protein + Decanoate (n-C10:0) + H+ in the cytosol. Fatty-acyl-ACP hydrolase (EC 3.1.2.21), no gene assigned.
- Acyl carrier protein + ATP + Octanoate (n-C8:0) => AMP + Octanoyl-ACP (n-C8:0ACP) + Diphosphate in the cytosol. Acyl-[acyl-carrier-protein] synthetase  (n-C8:0) (EC 6.2.1.), encoded by WP_058500249.1 or (WP_058499870.1 and WP_058500169.1).
- H2O + Octanoyl-ACP (n-C8:0ACP) => Acyl carrier protein + H+ + Octanoate (n-C8:0) in the cytosol. Fatty-acyl-ACP hydrolase (EC 3.1.2.21), no gene assigned.
- H+ + NADPH + Trans-3-cis-9-palmitoleoyl-[acyl-carrier protein] => Cis-hexadec-9-enoyl-[acyl-carrier protein] (n-C16:1) + NADP+ in the cytosol. Enoyl-[acyl-carrier-protein] reductase (NADPH) (n-C16:1) (EC 1.3.1.10), encoded by WP_058498914.1 or WP_058499269.1.
- H+ + NADPH + Trans-Hexadec-2-enoyl-[acyl-carrier protein] => NADP+ + Palmitoyl-ACP (n-C16:0ACP) in the cytosol. Enoyl-[acyl-carrier-protein] reductase (NADPH) (n-C16:0) (EC 1.3.1.10), encoded by WP_058498914.1 or WP_058499269.1.
- H+ + NADPH + Trans-Tetradec-2-enoyl-[acyl-carrier protein] => Myristoyl-ACP (n-C14:0ACP) + NADP+ in the cytosol. Enoyl-[acyl-carrier-protein] reductase (NADPH) (n-C14:0) (EC 2.3.1.86), encoded by WP_058498914.1 or WP_058499269.1.
- H+ + NADPH + Trans-Dodec-2-enoyl-[acyl-carrier protein] => Dodecanoyl-ACP (n-C12:0ACP) + NADP+ in the cytosol. Enoyl-[acyl-carrier-protein] reductase (NADPH) (n-C12:0) (EC 2.3.1.86), encoded by WP_058498914.1 or WP_058499269.1.
- H+ + NADPH + Trans-Dec-2-enoyl-[acyl-carrier protein] => Decanoyl-ACP (n-C10:0ACP) + NADP+ in the cytosol. Enoyl-[acyl-carrier-protein] reductase (NADPH) (n-C10:0) (EC 2.3.1.86), encoded by WP_058498914.1 or WP_058499269.1.
- Trans-Dec-2-enoyl-[acyl-carrier protein] <=> Cis-dec-3-enoyl-[acyl-carrier protein] (n-C10:1) in the cytosol. Trans-2-decenoyl-ACP isomerase, encoded by WP_058499906.1.
- Cis-dec-3-enoyl-[acyl-carrier protein] (n-C10:1) + H+ + Malonyl-[acyl-carrier protein] => 3-oxo-cis-dodec-5-enoyl-[acyl-carrier protein] + Acyl carrier protein + CO2 in the cytosol. 3-oxoacyl-[acyl-carrier-protein] synthase (n-C12:1) (EC 2.3.1.41), encoded by WP_058497637.1 or WP_058498684.1 or WP_058500168.1 or WP_058500172.1.
- 3-oxo-cis-dodec-5-enoyl-[acyl-carrier protein] + H+ + NADPH => (R)-3-hydroxy-cis-dodec-5-enoyl-[acyl-carrier protein] + NADP+ in the cytosol. 3-oxoacyl-[acyl-carrier-protein] reductase (n-C12:1) (EC 1.1.1.100), encoded by WP_014845094.1 or WP_058497828.1 or WP_058500170.1.
- (R)-3-hydroxy-cis-dodec-5-enoyl-[acyl-carrier protein] => H2O + Trans-3-cis-5-dodecenoyl-[acyl-carrier protein] in the cytosol. 3-hydroxyacyl-[acyl-carrier-protein] dehydratase (n-C12:1) (EC 4.2.1.61), encoded by WP_058499906.1.
- H+ + NADH + Trans-3-cis-5-dodecenoyl-[acyl-carrier protein] => Cis-dodec-5-enoyl-[acyl-carrier protein] (n-C12:1) + NAD+ in the cytosol. Enoyl-[acyl-carrier-protein] reductase (NADH) (n-C12:1) (EC 1.3.1.9), encoded by WP_058498914.1 or WP_058499269.1.
- Cis-dodec-5-enoyl-[acyl-carrier protein] (n-C12:1) + H+ + Malonyl-[acyl-carrier protein] => 3-oxo-cis-myristol-7-eoyl-[acyl-carrier protein] + Acyl carrier protein + CO2 in the cytosol. 3-oxoacyl-[acyl-carrier-protein] synthase (n-C14:1) (EC 2.3.1.41), encoded by WP_058497637.1 or WP_058498684.1 or WP_058500168.1 or WP_058500172.1.
- 3-oxo-cis-myristol-7-eoyl-[acyl-carrier protein] + H+ + NADPH => (R)-3-hydroxy-cis-myristol-7-eoyl-[acyl-carrier protein] + NADP+ in the cytosol. 3-oxoacyl-[acyl-carrier-protein] reductase (n-C14:1) (EC 1.1.1.100), encoded by WP_014845094.1 or WP_058497828.1 or WP_058500170.1.
- (R)-3-hydroxy-cis-myristol-7-eoyl-[acyl-carrier protein] => H2O + Trans-3-cis-7-myristoleoyl-[acyl-carrier protein] in the cytosol. 3-hydroxyacyl-[acyl-carrier-protein] dehydratase (n-C14:1) (EC 4.2.1.61), encoded by WP_058499906.1.
- H+ + NADH + Trans-3-cis-7-myristoleoyl-[acyl-carrier protein] => NAD+ + Cis-tetradec-7-enoyl-[acyl-carrier protein] (n-C14:1) in the cytosol. Enoyl-[acyl-carrier-protein] reductase (NADH) (n-C14:1) (EC 1.3.1.9), encoded by WP_058498914.1 or WP_058499269.1.
- H+ + NADPH + Trans-3-cis-7-myristoleoyl-[acyl-carrier protein] => NADP+ + Cis-tetradec-7-enoyl-[acyl-carrier protein] (n-C14:1) in the cytosol. Enoyl-[acyl-carrier-protein] reductase (NADPH) (n-C14:1) (EC 1.3.1.10), encoded by WP_058498914.1 or WP_058499269.1.
- H+ + NADPH + Trans-3-cis-5-dodecenoyl-[acyl-carrier protein] => Cis-dodec-5-enoyl-[acyl-carrier protein] (n-C12:1) + NADP+ in the cytosol. Enoyl-[acyl-carrier-protein] reductase (NADPH) (n-C12:1) (EC 1.3.1.10), encoded by WP_058498914.1 or WP_058499269.1.
- H+ + NADPH + Trans-Oct-2-enoyl-[acyl-carrier protein] => NADP+ + Octanoyl-ACP (n-C8:0ACP) in the cytosol. Enoyl-[acyl-carrier-protein] reductase (NADPH) (n-C8:0) (EC 2.3.1.86), encoded by WP_058498914.1 or WP_058499269.1.
- H+ + NADPH + Trans-Hex-2-enoyl-[acyl-carrier protein] => Hexanoyl-ACP (n-C6:0ACP) + NADP+ in the cytosol. Enoyl-[acyl-carrier-protein] reductase (NADPH) (n-C6:0) (EC 2.3.1.86), encoded by WP_058498914.1 or WP_058499269.1.
- But-2-enoyl-[acyl-carrier protein] + H+ + NADPH => Butyryl-ACP (n-C4:0ACP) + NADP+ in the cytosol. Enoyl-[acyl-carrier-protein] reductase (NADPH) (n-C4:0) (EC 2.3.1.86), encoded by WP_058498914.1 or WP_058499269.1.
- 2 D-Alanine + ATP <=> ADP + D-Alanyl-D-alanine + H+ + Phosphate in the cytosol. D-alanine-D-alanine ligase (reversible) (EC 6.3.2.4), encoded by WP_058499846.1.
- D-Alanyl-D-alanine + ATP + UDP-N-acetylmuramoyl-L-alanyl-D-gamma-glutamyl-meso-2,6-diaminopimelate => ADP + H+ + Phosphate + UDP-N-acetylmuramoyl-L-alanyl-D-glutamyl-meso-2,6-diaminopimeloyl-D-alanyl-D-alanine in the cytosol. UDP-N-acetylmuramoyl-L-alanyl-D-glutamyl-meso-2,6-diaminopimeloyl-D-alanyl-D-alanine synthetase (EC 6.3.2.10), encoded by WP_058499840.1.
- Undecaprenyl phosphate + UDP-N-acetylmuramoyl-L-alanyl-D-glutamyl-meso-2,6-diaminopimeloyl-D-alanyl-D-alanine => Undecaprenyl-diphospho-N-acetylmuramoyl-L-alanyl-D-glutamyl-meso-2,6-diaminopimeloyl-D-alanyl-D-alanine + UMP in the cytosol. Phospho-N-acetylmuramoyl-pentapeptide-transferase (meso-2,6-diaminopimelate) (EC 2.7.8.13), encoded by WP_058499841.1.
- UDP-N-acetyl-D-glucosamine + Undecaprenyl-diphospho-N-acetylmuramoyl-L-alanyl-D-glutamyl-meso-2,6-diaminopimeloyl-D-alanyl-D-alanine => H+ + Undecaprenyl-diphospho-N-acetylmuramoyl-(N-acetylglucosamine)-L-ala-D-glu-meso-2,6-diaminopimeloyl-D-ala-D-ala + UDP in the cytosol. UDP-N-acetylglucosamine-N-acetylmuramyl-(pentapeptide)pyrophosphoryl-undecaprenol N-acetylglucosamine transferase (EC 2.4.1.227), encoded by WP_058497707.1.
- ATP [cytosol] + CoA [cytosol] + Decanoate (n-C10:0) [periplasm] + H+ [periplasm] => AMP [cytosol] + Decanoyl-CoA (n-C10:0CoA) [cytosol] + H+ [cytosol] + Diphosphate [cytosol]. Fatty-acid-CoA ligase (decanoate transport via vectoral Co-A coupling), encoded by WP_058499219.1.
- ATP [cytosol] + CoA [cytosol] + Dodecanoate (n-C12:0) [periplasm] + H+ [periplasm] => AMP [cytosol] + Dodecanoyl-CoA (n-C12:0CoA) [cytosol] + H+ [cytosol] + Diphosphate [cytosol]. Fatty-acid-CoA ligase (dodecanoate transport via vectoral Co-A coupling), encoded by WP_058499219.1.
- ATP [cytosol] + CoA [cytosol] + H+ [periplasm] + Tetradecanoate (n-C14:0) [periplasm] => AMP [cytosol] + H+ [cytosol] + Diphosphate [cytosol] + Tetradecanoyl-CoA (n-C14:0CoA) [cytosol]. Fatty-acid-CoA ligase (tetradecanoate transport via vectoral Co-A coupling), encoded by WP_058499219.1.
- H2O + Tetradecanoyl-CoA (n-C14:0CoA) => CoA + H+ + Tetradecanoate (n-C14:0) in the cytosol. Fatty-acid-CoA thioesterase (tetradecanoate) (EC 3.1.2.2), encoded by WP_058498230.1.
- ATP [cytosol] + CoA [cytosol] + H+ [periplasm] + Tetradecenoate (n-C14:1) [periplasm] => AMP [cytosol] + H+ [cytosol] + Diphosphate [cytosol] + Tetradecenoyl-CoA (n-C14:1CoA) [cytosol]. Fatty-acid-CoA ligase (tetradecenoate transport via vectoral Co-A coupling), encoded by WP_058499219.1.
- ATP [cytosol] + CoA [cytosol] + H+ [periplasm] + Hexadecanoate (n-C16:0) [periplasm] => AMP [cytosol] + H+ [cytosol] + Palmitoyl-CoA (n-C16:0CoA) [cytosol] + Diphosphate [cytosol]. Fatty-acid-CoA ligase (hexadecanoate transport via vectoral Co-A coupling), encoded by WP_058499219.1.
- H2O + Palmitoyl-CoA (n-C16:0CoA) => CoA + H+ + Hexadecanoate (n-C16:0) in the cytosol. Fatty-acid-CoA thioesterase (hexadecanoate) (EC 3.1.2.22), encoded by WP_058498230.1.
- ATP [cytosol] + CoA [cytosol] + H+ [periplasm] + Hexadecenoate (n-C16:1) [periplasm] => AMP [cytosol] + H+ [cytosol] + Hexadecenoyl-CoA (n-C16:1CoA) [cytosol] + Diphosphate [cytosol]. Fatty-acid-CoA ligase (hexadecenoate transport via vectoral Co-A coupling), encoded by WP_058499219.1.
- H2O + Hexadecenoyl-CoA (n-C16:1CoA) => CoA + H+ + Hexadecenoate (n-C16:1) in the cytosol. Fatty-acid-CoA thioesterase (hexadecenoate), encoded by WP_058498230.1.
- ATP [cytosol] + CoA [cytosol] + H+ [periplasm] + Octadecanoate (n-C18:0) [periplasm] => AMP [cytosol] + H+ [cytosol] + Diphosphate [cytosol] + Stearoyl-CoA (n-C18:0CoA) [cytosol]. Fatty-acid-CoA ligase (octadecanoate transport via vectoral Co-A coupling), encoded by WP_058499219.1.
- ATP [cytosol] + CoA [cytosol] + H+ [periplasm] + Octadecenoate (n-C18:1) [periplasm] => AMP [cytosol] + H+ [cytosol] + Octadecenoyl-CoA (n-C18:1CoA) [cytosol] + Diphosphate [cytosol]. Fatty-acid-CoA ligase (octadecenoate transport via vectoral Co-A coupling), encoded by WP_058499219.1.
- ATP [cytosol] + CoA [cytosol] + H+ [periplasm] + Hexanoate (n-C6:0) [periplasm] => AMP [cytosol] + H+ [cytosol] + Hexanoyl-CoA (n-C6:0CoA) [cytosol] + Diphosphate [cytosol]. Fatty-acid-CoA ligase (hexanoate transport via vectoral Co-A coupling), encoded by WP_058499219.1.
- ATP [cytosol] + CoA [cytosol] + H+ [periplasm] + Octanoate (n-C8:0) [periplasm] => AMP [cytosol] + H+ [cytosol] + Octanoyl-CoA (n-C8:0CoA) [cytosol] + Diphosphate [cytosol]. Fatty-acid-CoA ligase (octanoate transport via vectoral Co-A coupling), encoded by WP_058499219.1.
- H2O + Octanoyl-CoA (n-C8:0CoA) => CoA + H+ + Octanoate (n-C8:0) in the cytosol. Fatty-acid-CoA thioesterase (octanoate), no gene assigned.
- Acetyl-CoA + D-Glucosamine 1-phosphate => N-Acetyl-D-glucosamine 1-phosphate + CoA + H+ in the cytosol. Glucosamine-1-phosphate N-acetyltransferase (EC 2.3.1.157), encoded by WP_058498251.1.
- N-Acetyl-D-glucosamine 1-phosphate + H+ + UTP => Diphosphate + UDP-N-acetyl-D-glucosamine in the cytosol. UDP-N-acetylglucosamine diphosphorylase (EC 2.7.7.23), encoded by WP_058498251.1.
- Phosphoenolpyruvate + UDP-N-acetyl-D-glucosamine => Phosphate + UDP-N-acetyl-3-O-(1-carboxyvinyl)-D-glucosamine in the cytosol. UDP-N-acetylglucosamine 1-carboxyvinyltransferase (EC 2.5.1.7), encoded by WP_058500214.1.
- H+ + NADPH + UDP-N-acetyl-3-O-(1-carboxyvinyl)-D-glucosamine => NADP+ + UDP-N-acetylmuramate in the cytosol. UDP-N-acetylenolpyruvoylglucosamine reductase (EC 1.3.1.98), encoded by WP_058499845.1.
- L-Alanine + ATP + UDP-N-acetylmuramate => ADP + H+ + Phosphate + UDP-N-acetylmuramoyl-L-alanine in the cytosol. UDP-N-acetylmuramoyl-L-alanine synthetase (EC 6.3.2.8), encoded by WP_058499844.1.
- ATP + D-Glutamate + UDP-N-acetylmuramoyl-L-alanine => ADP + H+ + Phosphate + UDP-N-acetylmuramoyl-L-alanyl-D-glutamate in the cytosol. UDP-N-acetylmuramoyl-L-alanyl-D-glutamate synthetase (EC 6.3.2.9), encoded by WP_058499842.1.
- Meso-2,6-Diaminoheptanedioate + ATP + UDP-N-acetylmuramoyl-L-alanyl-D-glutamate => ADP + H+ + Phosphate + UDP-N-acetylmuramoyl-L-alanyl-D-gamma-glutamyl-meso-2,6-diaminopimelate in the cytosol. UDP-N-acetylmuramoyl-L-alanyl-D-glutamyl-meso-2,6-diaminopimelate synthetase (EC 6.3.2.13), encoded by WP_058500021.1.
- CTP + D-Glucose 1-phosphate + H+ <=> Diphosphate + CDP-glucose in the cytosol. Alpha-D-glucose cytidylyltransferase (EC 2.7.7.33), no gene assigned.
- CDP-glucose => H2O + CDP-4-dehydro-6-deoxy-D-glucose in the cytosol. CDP glucose 4 6 dehydratase (EC 4.2.1.45), no gene assigned.
- H+ + NADH + CDP-4-dehydro-6-deoxy-D-glucose => H2O + NAD+ + CDP-4-dehydro-3-6-dideoxy-D-glucose in the cytosol. CDP 4 dehydro 6 deoxyglucose reductase, no gene assigned.
- H+ + NADH + CDP-4-dehydro-3-6-dideoxy-D-glucose => NAD+ + CDP-abequose in the cytosol. CDP abequose synthase, no gene assigned.
- CDP-abequose + Undecaprenyl diphosphate galactose-rhamnose-mannose => CDP + H+ + Undecaprenyl diphosphate galactose-rhamnose-mannose-abequose in the cytosol. Abequosyl transferase, no gene assigned.
- Acetyl-CoA + Undecaprenyl diphosphate galactose-rhamnose-mannose-abequose => CoA + Undecaprenyl diphosphate galactose-rhamnose-mannose-abequose-acetyl in the cytosol. O-antigen Acetyl-Transferase, no gene assigned.
- DTTP + D-Glucose 1-phosphate + H+ => DTDPglucose + Diphosphate in the cytosol. Glucose-1-phosphate thymidylyltransferase (EC 2.7.7.24), encoded by WP_083502847.1 or WP_083502878.1.
- DTDPglucose => DTDP-4-dehydro-6-deoxy-D-glucose + H2O in the cytosol. DTDPglucose 4,6-dehydratase (EC 4.2.1.46), encoded by WP_058497955.1 or WP_058500086.1.
- DTDP-4-dehydro-6-deoxy-D-glucose => DTDP-4-dehydro-6-deoxy-L-mannose in the cytosol. DTDP-4-dehydrorhamnose 3,5-epimerase (EC 5.1.3.13), encoded by WP_058497961.1.
- DTDP-4-dehydro-6-deoxy-L-mannose + H+ + NADPH => DTDP-L-rhamnose + NADP+ in the cytosol. DTDP-4-dehydrorhamnose reductase (EC 1.1.1.133), encoded by WP_058497962.1 or WP_058498215.1.
- DTDP-L-rhamnose + Undecaprenyl diphosphate galactose => DTDP + H+ + Undecaprenyl diphosphate galactose-rhamnose in the cytosol. Rhamnosyl transferase, no gene assigned.
- GDP-D-mannose + Undecaprenyl diphosphate galactose-rhamnose => GDP + H+ + Undecaprenyl diphosphate galactose-rhamnose-mannose in the cytosol. Mannosyl transferase, no gene assigned.
- D-Glucose 1-phosphate + H+ + UTP => Diphosphate + UDPglucose in the cytosol. UTP-glucose-1-phosphate uridylyltransferase (irreversible) (EC 2.7.7.9), encoded by WP_058500046.1.
- D-Fructose 6-phosphate + L-Glutamine => D-Glucosamine 6-phosphate + L-Glutamate in the cytosol. Glutamine-fructose-6-phosphate transaminase (EC 2.6.1.16), encoded by WP_058498232.1.
- D-Glucosamine 1-phosphate <=> D-Glucosamine 6-phosphate in the cytosol. Phosphoglucosamine mutase (EC 5.4.2.10), encoded by WP_058498181.1.
- D-Glutamate <=> L-Glutamate in the cytosol. Glutamate racemase (EC 5.1.1.3), encoded by WP_058497973.1.
- H2O + 1D-myo-Inositol 1-phosphate => Myo-Inositol + Phosphate in the cytosol. Myo-inositol 1-phosphatase (EC 3.1.3.25), encoded by WP_058499544.1.
- H2O + Undecaprenyl diphosphate => H+ + Phosphate + Undecaprenyl phosphate in the cytosol. Undecaprenyl-diphosphatase, no gene assigned.
- 2 H+ + Undecaprenyl phosphate + UDPgalactose => UMP + Undecaprenyl diphosphate galactose in the cytosol. Undecaprenol-phosphate galactosephosphotransferase, no gene assigned.
- GDP-D-mannose + H2O => GMP + 2 H+ + D-Mannose 1-phosphate in the cytosol. GDP-mannose phyrophosphatase (EC 3.6.1.21), no gene assigned.
- GDP + H+ + D-Mannose 1-phosphate => GDP-D-mannose + Phosphate in the cytosol. Mannose-1-phosphate guanylyltransferase (GDP) (EC 2.7.7.22), encoded by WP_058498077.1 or WP_058498702.1.

Genes: WP_058499906.1, WP_014845094.1, WP_058497828.1, WP_058500170.1, WP_058497637.1, WP_058498684.1, WP_058500168.1, WP_058500172.1, WP_058499870.1, WP_058500249.1, WP_058500169.1, WP_058499846.1, WP_058498914.1, WP_058499269.1, WP_058498230.1, WP_058499219.1, WP_058498251.1, WP_083502847.1, WP_083502878.1, WP_058500046.1, WP_058498232.1, WP_058497973.1, WP_058498077.1, WP_058498702.1, WP_058499544.1, WP_058499841.1, WP_058498181.1, WP_058497961.1, WP_058497962.1, WP_058498215.1, WP_058497955.1, WP_058500086.1, WP_058500021.1, WP_058500214.1, WP_058497707.1, WP_058499842.1, WP_058499844.1, WP_058499845.1, WP_058499840.1